Pathway: Taurine and hypotaurine metabolism - Pseudomonas eucalypticola
KEGG pathway pez00430
Organism: Pseudomonas eucalypticola (Prokaryotes > Bacteria > other Gammaproteobacteria > Pseudomonas)
Projected from a reference pathway through KEGG orthologs, so not all of it need apply to this organism.
Class: Metabolism > Metabolism of other amino acids

Reactions
  Acetyl-CoA <=> Acetyl phosphate. Acetyl-CoA + Orthophosphate <=> CoA + Acetyl phosphate (R00230, EC 2.3.1.8). Catalysed by phosphate acetyltransferase: pta (HWQ56_04740).
  L-Glutamate => 2-Oxoglutarate. L-Glutamate + NAD+ + H2O <=> 2-Oxoglutarate + Ammonia + NADH + H+ (R00243, EC 1.4.1.2). Catalysed by glutamate dehydrogenase: HWQ56_08115.
  Taurine => 5-L-Glutamyl-taurine. (5-L-Glutamyl)-peptide + Taurine <=> Peptide + 5-L-Glutamyl-taurine (R01687, EC 2.3.2.2). Catalysed by gamma-glutamyltranspeptidase / glutathione hydrolase: ggt (HWQ56_04165), ggt (HWQ56_27235).
  Taurine => Aminoacetaldehyde + Sulfite. Taurine + 2-Oxoglutarate + Oxygen <=> Sulfite + Aminoacetaldehyde + Succinate + CO2 (R05320, EC 1.14.11.17). Catalysed by taurine dioxygenase: HWQ56_19155, tauD (HWQ56_27795).
